Pathway: Sulfur metabolism - Persephonella marina
KEGG pathway pmx00920
Organism: Persephonella marina (Prokaryotes > Bacteria > Aquificota > Persephonella)
Derived from the reference map by orthology, which does not show that the pathway is active here.
Class: Metabolism > Energy metabolism

Sulfur is an essential element for life and the metabolism of organic sulfur compounds plays an important role in the global sulfur cycle. Sulfur occurs in various oxidation states ranging from +6 in sulfate to -2 in sulfide (H2S). Sulfate reduction can occur in both an energy consuming assimilatory pathway and an energy producing dissimilatory pathway. The assimilatory pathway, which is found in a wide range of organisms, produces reduced sulfur compounds for the biosynthesis of S-containing amino acids and does not lead to direct excretion of sulfide. In the dissimilatory pathway, which is restricted to obligatory anaerobic bacterial and archaeal lineages, sulfate (or sulfur) is the terminal electron acceptor of the respiratory chain producing large quantities of inorganic sulfide. Both pathways start from the activation of sulfate by reaction with ATP to form adenylyl sulfate (APS). In the assimilatory pathway APS is converted to 3'-phosphoadenylyl sulfate (PAPS) and then reduced to sulfite, and sulfite is further reduced to sulfide by the assimilatory sulfite reductase. In the dissimilatory pathway APS is directly reduced to sulfite, and sulfite is further reduced to sulfide by the dissimilatory sulfite reductase. The capacity for oxidation of sulfur is quite widespread among bacteria and archaea, comprising phototrophs and chemolithoautotrophs. The SOX (sulfur-oxidation) system is a well-known sulfur oxidation pathway and is found in both photosynthetic and non-photosynthetic sulfur-oxidizing bacteria. Green sulfur bacteria and purple sulfur bacteria carry out anoxygenic photosynthesis with reduced sulfur compounds such as sulfide and elemental sulfur, as well as thiosulfate (in some species with the SOX system), as the electron donor for photoautotrophic growth. In some chemolithoautotrophic sulfur oxidizers (such as Thiobacillus denitrificans), it has been suggested that dissimilatory sulfur reduction enzymes operate in the reverse direction, forming a sulfur oxidation pathway from sulfite to APS and then to sulfate.

Assimilatory sulfate reduction, sulfate => H2S (module M00176, complete in this genome)
(1) Sulfate <=> Adenylyl sulfate. ATP + Sulfate <=> Diphosphate + Adenylyl sulfate (R00529, EC 2.7.7.4). Catalysed by sulfate adenylyltransferase: sat (PERMA_1983).
(2) Adenylyl sulfate => 3'-Phosphoadenylyl sulfate. ATP + Adenylyl sulfate <=> ADP + 3'-Phosphoadenylyl sulfate (R00509, EC 2.7.1.25). Catalysed by adenylylsulfate kinase: cysC (PERMA_1989).
(3) 3'-Phosphoadenylyl sulfate => Sulfite. Thioredoxin + 3'-Phosphoadenylyl sulfate <=> Thioredoxin disulfide + Sulfite + Adenosine 3',5'-bisphosphate (R02021, EC 1.8.4.8). Catalysed by phosphoadenosine phosphosulfate reductase: PERMA_0519.
(4) Sulfite <=> Hydrogen sulfide. Hydrogen sulfide + 3 NADP+ + 3 H2O <=> Sulfite + 3 NADPH + 3 H+ (R00858, EC 1.8.1.2). Catalysed by anaerobic sulfite reductase subunit B: PERMA_0693. Alternatively: Hydrogen sulfide + 6 Oxidized ferredoxin + 3 H2O <=> Sulfite + 6 Reduced ferredoxin + 6 H+ (R00859, EC 1.8.7.1). Catalysed by sulfite reductase (ferredoxin): PERMA_0517.

Further reactions
* Thiosulfate => Sulfate. Thiosulfate + 5 H2O + 8 Ferricytochrome c <=> 2 Sulfate + 8 Ferrocytochrome c + 10 H+ (R10151). Catalysed by L-cysteine S-thiosulfotransferase: PERMA_1889; L-cysteine S-thiosulfotransferase: PERMA_1893; S-sulfosulfanyl-L-cysteine sulfohydrolase: PERMA_1888; sulfur-oxidizing protein SoxY: PERMA_1891; sulfur-oxidizing protein SoxZ: PERMA_1890.
* 3'-Phosphoadenylyl sulfate => Adenylyl sulfate. 3'-Phosphoadenylyl sulfate + H2O <=> Adenylyl sulfate + Orthophosphate (R00508, EC 3.1.3.7). Catalysed by 3'(2'), 5'-bisphosphate nucleotidase: cysQ (PERMA_1987); bifunctional oligoribonuclease and PAP phosphatase NrnA: PERMA_0455.
* Sulfite <=> Hydrogen sulfide. Sulfite + 3 NADH + 3 H+ <=> Hydrogen sulfide + 3 NAD+ + 3 H2O (R10146). Catalysed by anaerobic sulfite reductase subunit B: PERMA_0693.
* Hydrogen sulfide => Polysulfide. n Hydrogen sulfide + n Quinone <=> Polysulfide + n Hydroquinone (R10152, EC 1.8.5.4). Catalysed by sulfide:quinone oxidoreductase: PERMA_0499, PERMA_1461.
* Thiosulfate => Sulfite. Thiosulfate + Cyanide ion <=> Sulfite + Thiocyanate (R01931, EC 2.8.1.1). Catalysed by thiosulfate/3-mercaptopyruvate sulfurtransferase: PERMA_0653.

Modules complete in this genome
* Assimilatory sulfate reduction, sulfate => H2S (M00176)
* Sulfur oxidation, SOX system, thiosulfate => sulfate (M00595)
